D-alanine biosynthesis in Mycobacterium intracellulare ATCC 13950

Class: Amino-acid biosynthesis. Proteins placed by automatic annotation (unreviewed entries).

Sub-pathway: D-alanine from L-alanine
Step 1 of 1: alanine racemase (EC 5.1.1.1). Genes: OCU_42370 (H8IQQ0)
  L-alanine = D-alanine [RHEA:20249]
